UDP-alpha-D-glucuronate biosynthesis in Microcella frigidaquae

Class: Nucleotide-sugar biosynthesis. Proteins placed by automatic annotation (unreviewed entries).

Sub-pathway: UDP-alpha-D-glucuronate from UDP-alpha-D-glucose
Step 1 of 1: UDP-glucose 6-dehydrogenase (EC 1.1.1.22). Genes: BJ959_001999 (A0A840X7H1)
  UDP-alpha-D-glucose + 2 NAD(+) + H2O = UDP-alpha-D-glucuronate + 2 NADH + 3 H(+) [RHEA:23596]
